# Photosynthesis > photophosphorylation > cytochrome b6/f complex > assembly > CCB cytochrome b6 maturation system (system IV) > assembly factor (CCB3)

Organism: Micromonas commoda
Source: MapMan bin assignment (PLAZA 5.0)

Genes assigned to this bin (1):
- MCO16G496

Identifier: 1.1.2.9.1.3
Parent bin: Photosynthesis > photophosphorylation > cytochrome b6/f complex > assembly > CCB cytochrome b6 maturation system (system IV)
